MapMan bin: Phytohormone action > signalling peptides > NCRP (non-cysteine-rich-peptide) category > DVL/ROT-peptide activity
Species: Ananas comosus
Database: MapMan bin assignment (PLAZA 5.0)
Identifier: 11.10.1.6
Parent bin: Phytohormone action > signalling peptides > NCRP (non-cysteine-rich-peptide) category
Child terms with annotated genes: Phytohormone action > signalling peptides > NCRP (non-cysteine-rich-peptide) category > DVL/ROT-peptide activity > DVL/RTFL-precursor polypeptide (6)

Phytohormone action > signalling peptides > NCRP (non-cysteine-rich-peptide) category > DVL/ROT-peptide activity > DVL/RTFL-precursor polypeptide (6):
Aco001438, Aco006701, Aco014168, Aco015446, Aco018759, Aco026626
